Organism: Pullulanibacillus pueri. Proteins placed by automatic annotation (unreviewed entries).

Sub-pathway: UDP from UMP (UMPK route)
Step 1 of 1: UMP kinase (EC 2.7.4.22). Genes: pyrH (GCM10007096_19280, A0A8J2ZW38), pyrH (GCM10007096_21050, A0A8J3EMU9)
  UMP + ATP = UDP + ADP [RHEA:24400]

Sub-pathway: CTP from UDP
Step 2 of 2: CTP synthase (glutamine hydrolyzing) (EC 6.3.4.2). Genes: pyrG (GCM10007096_36240, A0A8J2ZYP7)
  UTP + L-glutamine + ATP + H2O = CTP + L-glutamate + ADP + phosphate + 2 H(+) [RHEA:26426]
  UTP + NH4(+) + ATP = CTP + ADP + phosphate + 2 H(+) [RHEA:16597]
  L-glutamine + H2O = L-glutamate + NH4(+) [RHEA:15889]

Pathway: CTP biosynthesis via de novo pathway (pyrimidine metabolism) in Pullulanibacillus pueri.
